# Nucleotide excision repair - Saccharopolyspora erythraea
KEGG pathway sen03420
Organism: Saccharopolyspora erythraea (Prokaryotes > Bacteria > Actinomycetota > Saccharopolyspora)
Genes are placed on KEGG's reference pathway by orthology. The organism may not use every step.
Class: Genetic Information Processing > Replication and repair

## Genes
* mfd (SACE_0826): transcription-repair coupling factor [K03723; EC 5.6.2.4]
* uvrA (SACE_5314): excinuclease ABC subunit A [K03701]
* uvrB (SACE_5421): excinuclease ABC, subunit B [K03702]
* uvrC (SACE_2138): nuclease subunit of the excinuclease ABC complex [K03703]
* uvrD (SACE_6681): putative ATP-dependent DNA helicase [K03657; EC 5.6.2.4]
* uvrD2 (SACE_1092): ATP-dependent DNA helicase [K03657; EC 5.6.2.4]
* SACE_1078: probable ATP-dependent DNA helicase [K03657; EC 5.6.2.4]
* polA (SACE_5437): DNA polymerase I [K02335; EC 2.7.7.7]
* SACE_6177: DNA ligase, NAD-dependent [K01972; EC 6.5.1.2]
* SACE_0545: ATP-dependent DNA helicase [K10843; EC 5.6.2.4]
